Phospholipid metabolism in Ktedonosporobacter rubrisoli

Class: Lipid metabolism. Proteins placed by automatic annotation (unreviewed entries).

Member: acyl phosphate:glycerol-3-phosphate acyltransferase (EC 2.3.1.275). Genes: plsY (EPA93_17835, A0A4P6JR41), plsY (EPA93_26675, A0A4P6JUQ1)
  an acyl phosphate + sn-glycerol 3-phosphate = a 1-acyl-sn-glycero-3-phosphate + phosphate [RHEA:34075]
Member: phosphate acyltransferase (EC 2.3.1.274). Genes: plsX (EPA93_35795, A0A4P6JYX3)
  a fatty acyl-[ACP] + phosphate = an acyl phosphate + holo-[ACP] [RHEA:42292]
